Organism: Candolleomyces aberdarensis. Proteins placed by automatic annotation (unreviewed entries).

Sub-pathway: L-homoserine from L-aspartate
Step 2 of 3: aspartate-semialdehyde dehydrogenase (EC 1.2.1.11). Genes: EST38_g5703 (A0A4Q2DJF4)
  L-aspartate 4-semialdehyde + phosphate + NADP(+) = 4-phospho-L-aspartate + NADPH + H(+) [RHEA:24284]
Step 3 of 3: homoserine dehydrogenase (EC 1.1.1.3). Genes: EST38_g12854 (A0A4Q2D1E4)
  L-homoserine + NADP(+) = L-aspartate 4-semialdehyde + NADPH + H(+) [RHEA:15761]

Not placed at a step:
Other members. Genes: EST38_g1257 (A0A4Q2E013)

Pathway: L-methionine biosynthesis via de novo pathway (amino-acid biosynthesis) in Candolleomyces aberdarensis.
